Reactions with no subsystem in Henningerozyma blattae (part 9 of 16)
Subsystem of ecModel_batch (Yeast-Species-GEMs, ec_Tetrapisispora_blattae_GEM), a genome-scale metabolic model of Henningerozyma blattae. It holds 3287 reactions and 553 genes.

1738. IPC synthase (PI (1-18:1, 2-18:1) ceramide-4 (C24)), EC 2.-.-.-
   ceramide-4 (C24) [Golgi] + 1-phosphatidyl-1D-myo-inositol (1-18:1, 2-18:1) [Golgi membrane] -> inositol-P-ceramide D (C24) [Golgi] + diglyceride (1-18:1, 2-18:1) [Golgi membrane]
   Genes: KEI1 [I2H6Z1_TETBL] and AUR1 [I2H3P8_TETBL]

1739. ceramide transport
   ceramide-4 (C24) [Golgi] -> ceramide-4 (C24) [endoplasmic reticulum]

1740. ceramide-4 (C24) [Golgi] SLIME rxn
   ceramide-4 (C24) [Golgi] -> 0.70014 ceramide backbone [Golgi] + 0.284483 C18:0 chain [cytoplasm] + 0.368644 C24:0 chain [cytoplasm]

1741. ceramide-3 (Phytosphingosine:n-C24:0OH) transport
   ceramide-3 (C24) [endoplasmic reticulum] -> ceramide-3 (C24) [Golgi]

1742. IPC synthase (PI (1-16:0, 2-16:1) ceramide-3 (C24)), EC 2.-.-.-
   ceramide-3 (C24) [Golgi] + 1-phosphatidyl-1D-myo-inositol (1-16:0, 2-16:1) [Golgi membrane] -> inositol-P-ceramide C (C24) [Golgi] + diglyceride (1-16:0, 2-16:1) [Golgi membrane]
   Genes: KEI1 [I2H6Z1_TETBL] and AUR1 [I2H3P8_TETBL]

1743. inositol-P-ceramide C (C24) [Golgi] SLIME rxn
   inositol-P-ceramide C (C24) [Golgi] -> 0.926263 inositol-P-ceramide backbone [Golgi] + 0.284483 C18:0 chain [cytoplasm] + 0.368644 C24:0 chain [cytoplasm]

1744. IPC transport
   inositol-P-ceramide C (C24) [Golgi] -> inositol-P-ceramide C (C24) [endoplasmic reticulum]

1745. IPC transport (reversible)
   inositol-P-ceramide C (C24) [endoplasmic reticulum] -> inositol-P-ceramide C (C24) [Golgi]

1746. IPC synthase (PI (1-16:1, 2-16:1) ceramide-3 (C24)), EC 2.-.-.-
   ceramide-3 (C24) [Golgi] + 1-phosphatidyl-1D-myo-inositol (1-16:1, 2-16:1) [Golgi membrane] -> inositol-P-ceramide C (C24) [Golgi] + diglyceride (1-16:1, 2-16:1) [Golgi membrane]
   Genes: KEI1 [I2H6Z1_TETBL] and AUR1 [I2H3P8_TETBL]

1747. IPC synthase (PI (1-18:0, 2-16:1) ceramide-3 (C24)), EC 2.-.-.-
   ceramide-3 (C24) [Golgi] + 1-phosphatidyl-1D-myo-inositol (1-18:0, 2-16:1) [Golgi membrane] -> inositol-P-ceramide C (C24) [Golgi] + diglyceride (1-18:0, 2-16:1) [Golgi membrane]
   Genes: KEI1 [I2H6Z1_TETBL] and AUR1 [I2H3P8_TETBL]

1748. IPC synthase (PI (1-18:1, 2-16:1) ceramide-3 (C24)), EC 2.-.-.-
   ceramide-3 (C24) [Golgi] + 1-phosphatidyl-1D-myo-inositol (1-18:1, 2-16:1) [Golgi membrane] -> inositol-P-ceramide C (C24) [Golgi] + diglyceride (1-18:1, 2-16:1) [Golgi membrane]
   Genes: KEI1 [I2H6Z1_TETBL] and AUR1 [I2H3P8_TETBL]

1749. IPC synthase (PI (1-16:0, 2-18:1) ceramide-3 (C24)), EC 2.-.-.-
   ceramide-3 (C24) [Golgi] + 1-phosphatidyl-1D-myo-inositol (1-16:0, 2-18:1) [Golgi membrane] -> inositol-P-ceramide C (C24) [Golgi] + diglyceride (1-16:0, 2-18:1) [Golgi membrane]
   Genes: KEI1 [I2H6Z1_TETBL] and AUR1 [I2H3P8_TETBL]

1750. IPC synthase (PI (1-16:1, 2-18:1) ceramide-3 (C24)), EC 2.-.-.-
   ceramide-3 (C24) [Golgi] + 1-phosphatidyl-1D-myo-inositol (1-16:1, 2-18:1) [Golgi membrane] -> inositol-P-ceramide C (C24) [Golgi] + diglyceride (1-16:1, 2-18:1) [Golgi membrane]
   Genes: KEI1 [I2H6Z1_TETBL] and AUR1 [I2H3P8_TETBL]

1751. IPC synthase (PI (1-18:0, 2-18:1) ceramide-3 (C24)), EC 2.-.-.-
   ceramide-3 (C24) [Golgi] + 1-phosphatidyl-1D-myo-inositol (1-18:0, 2-18:1) [Golgi membrane] -> inositol-P-ceramide C (C24) [Golgi] + diglyceride (1-18:0, 2-18:1) [Golgi membrane]
   Genes: KEI1 [I2H6Z1_TETBL] and AUR1 [I2H3P8_TETBL]

1752. IPC synthase (PI (1-18:1, 2-18:1) ceramide-3 (C24)), EC 2.-.-.-
   ceramide-3 (C24) [Golgi] + 1-phosphatidyl-1D-myo-inositol (1-18:1, 2-18:1) [Golgi membrane] -> inositol-P-ceramide C (C24) [Golgi] + diglyceride (1-18:1, 2-18:1) [Golgi membrane]
   Genes: KEI1 [I2H6Z1_TETBL] and AUR1 [I2H3P8_TETBL]

1753. ceramide-3 (C24) [Golgi] SLIME rxn
   ceramide-3 (C24) [Golgi] -> 0.684141 ceramide backbone [Golgi] + 0.284483 C18:0 chain [cytoplasm] + 0.368644 C24:0 chain [cytoplasm]

1754. ceramide-3 (Phytosphingosine:n-C24:0OH) transport (reversible)
   ceramide-3 (C24) [Golgi] -> ceramide-3 (C24) [endoplasmic reticulum]

1755. ceramide-3 synthase (26C), EC 1.-.-.-
   ceramide-2 (C26) + H+ + NADPH + oxygen -> ceramide-3 (C26) + H2O + NADP(+)  (endoplasmic reticulum)
   Genes: SCS7 [I2H366_TETBL]

1756. ceramide-4 synthase (26C), EC 1.-.-.-
   ceramide-3 (C26) + H+ + NADPH + oxygen -> ceramide-4 (C26) + H2O + NADP(+)  (endoplasmic reticulum)
   Genes: SCS7 [I2H366_TETBL]

1757. ceramide transport (reversible)
   ceramide-4 (C26) [endoplasmic reticulum] -> ceramide-4 (C26) [Golgi]

1758. IPC synthase (PI (1-16:0, 2-16:1) ceramide-4 (C26)), EC 2.-.-.-
   ceramide-4 (C26) [Golgi] + 1-phosphatidyl-1D-myo-inositol (1-16:0, 2-16:1) [Golgi membrane] -> inositol-P-ceramide D (C26) [Golgi] + diglyceride (1-16:0, 2-16:1) [Golgi membrane]
   Genes: KEI1 [I2H6Z1_TETBL] and AUR1 [I2H3P8_TETBL]

1759. inositol-P-ceramide D (C26) [Golgi] SLIME rxn
   inositol-P-ceramide D (C26) [Golgi] -> 0.970316 inositol-P-ceramide backbone [Golgi] + 0.284483 C18:0 chain [cytoplasm] + 0.396698 C26:0 chain [cytoplasm]

1760. IPC transport
   inositol-P-ceramide D (C26) [Golgi] -> inositol-P-ceramide D (C26) [endoplasmic reticulum]

1761. IPC transport (reversible)
   inositol-P-ceramide D (C26) [endoplasmic reticulum] -> inositol-P-ceramide D (C26) [Golgi]

1762. IPC synthase (PI (1-16:1, 2-16:1) ceramide-4 (C26)), EC 2.-.-.-
   ceramide-4 (C26) [Golgi] + 1-phosphatidyl-1D-myo-inositol (1-16:1, 2-16:1) [Golgi membrane] -> inositol-P-ceramide D (C26) [Golgi] + diglyceride (1-16:1, 2-16:1) [Golgi membrane]
   Genes: KEI1 [I2H6Z1_TETBL] and AUR1 [I2H3P8_TETBL]

1763. IPC synthase (PI (1-18:0, 2-16:1) ceramide-4 (C26)), EC 2.-.-.-
   ceramide-4 (C26) [Golgi] + 1-phosphatidyl-1D-myo-inositol (1-18:0, 2-16:1) [Golgi membrane] -> inositol-P-ceramide D (C26) [Golgi] + diglyceride (1-18:0, 2-16:1) [Golgi membrane]
   Genes: KEI1 [I2H6Z1_TETBL] and AUR1 [I2H3P8_TETBL]

1764. IPC synthase (PI (1-18:1, 2-16:1) ceramide-4 (C26)), EC 2.-.-.-
   ceramide-4 (C26) [Golgi] + 1-phosphatidyl-1D-myo-inositol (1-18:1, 2-16:1) [Golgi membrane] -> inositol-P-ceramide D (C26) [Golgi] + diglyceride (1-18:1, 2-16:1) [Golgi membrane]
   Genes: KEI1 [I2H6Z1_TETBL] and AUR1 [I2H3P8_TETBL]

1765. IPC synthase (PI (1-16:0, 2-18:1) ceramide-4 (C26)), EC 2.-.-.-
   ceramide-4 (C26) [Golgi] + 1-phosphatidyl-1D-myo-inositol (1-16:0, 2-18:1) [Golgi membrane] -> inositol-P-ceramide D (C26) [Golgi] + diglyceride (1-16:0, 2-18:1) [Golgi membrane]
   Genes: KEI1 [I2H6Z1_TETBL] and AUR1 [I2H3P8_TETBL]

1766. IPC synthase (PI (1-16:1, 2-18:1) ceramide-4 (C26)), EC 2.-.-.-
   ceramide-4 (C26) [Golgi] + 1-phosphatidyl-1D-myo-inositol (1-16:1, 2-18:1) [Golgi membrane] -> inositol-P-ceramide D (C26) [Golgi] + diglyceride (1-16:1, 2-18:1) [Golgi membrane]
   Genes: KEI1 [I2H6Z1_TETBL] and AUR1 [I2H3P8_TETBL]

1767. IPC synthase (PI (1-18:0, 2-18:1) ceramide-4 (C26)), EC 2.-.-.-
   ceramide-4 (C26) [Golgi] + 1-phosphatidyl-1D-myo-inositol (1-18:0, 2-18:1) [Golgi membrane] -> inositol-P-ceramide D (C26) [Golgi] + diglyceride (1-18:0, 2-18:1) [Golgi membrane]
   Genes: KEI1 [I2H6Z1_TETBL] and AUR1 [I2H3P8_TETBL]

1768. IPC synthase (PI (1-18:1, 2-18:1) ceramide-4 (C26)), EC 2.-.-.-
   ceramide-4 (C26) [Golgi] + 1-phosphatidyl-1D-myo-inositol (1-18:1, 2-18:1) [Golgi membrane] -> inositol-P-ceramide D (C26) [Golgi] + diglyceride (1-18:1, 2-18:1) [Golgi membrane]
   Genes: KEI1 [I2H6Z1_TETBL] and AUR1 [I2H3P8_TETBL]

1769. ceramide transport
   ceramide-4 (C26) [Golgi] -> ceramide-4 (C26) [endoplasmic reticulum]

1770. ceramide-4 (C26) [Golgi] SLIME rxn
   ceramide-4 (C26) [Golgi] -> 0.728194 ceramide backbone [Golgi] + 0.284483 C18:0 chain [cytoplasm] + 0.396698 C26:0 chain [cytoplasm]

1771. ceramide-3 (Phytosphingosine:n-C26:0OH) transport
   ceramide-3 (C26) [endoplasmic reticulum] -> ceramide-3 (C26) [Golgi]

1772. IPC synthase (PI (1-16:0, 2-16:1) ceramide-3 (C26)), EC 2.-.-.-
   ceramide-3 (C26) [Golgi] + 1-phosphatidyl-1D-myo-inositol (1-16:0, 2-16:1) [Golgi membrane] -> inositol-P-ceramide C (C26) [Golgi] + diglyceride (1-16:0, 2-16:1) [Golgi membrane]
   Genes: KEI1 [I2H6Z1_TETBL] and AUR1 [I2H3P8_TETBL]

1773. inositol-P-ceramide C (C26) [Golgi] SLIME rxn
   inositol-P-ceramide C (C26) [Golgi] -> 0.954317 inositol-P-ceramide backbone [Golgi] + 0.284483 C18:0 chain [cytoplasm] + 0.396698 C26:0 chain [cytoplasm]

1774. IPC transport
   inositol-P-ceramide C (C26) [Golgi] -> inositol-P-ceramide C (C26) [endoplasmic reticulum]

1775. IPC transport (reversible)
   inositol-P-ceramide C (C26) [endoplasmic reticulum] -> inositol-P-ceramide C (C26) [Golgi]

1776. IPC synthase (PI (1-16:1, 2-16:1) ceramide-3 (C26)), EC 2.-.-.-
   ceramide-3 (C26) [Golgi] + 1-phosphatidyl-1D-myo-inositol (1-16:1, 2-16:1) [Golgi membrane] -> inositol-P-ceramide C (C26) [Golgi] + diglyceride (1-16:1, 2-16:1) [Golgi membrane]
   Genes: KEI1 [I2H6Z1_TETBL] and AUR1 [I2H3P8_TETBL]

1777. IPC synthase (PI (1-18:0, 2-16:1) ceramide-3 (C26)), EC 2.-.-.-
   ceramide-3 (C26) [Golgi] + 1-phosphatidyl-1D-myo-inositol (1-18:0, 2-16:1) [Golgi membrane] -> inositol-P-ceramide C (C26) [Golgi] + diglyceride (1-18:0, 2-16:1) [Golgi membrane]
   Genes: KEI1 [I2H6Z1_TETBL] and AUR1 [I2H3P8_TETBL]

1778. IPC synthase (PI (1-18:1, 2-16:1) ceramide-3 (C26)), EC 2.-.-.-
   ceramide-3 (C26) [Golgi] + 1-phosphatidyl-1D-myo-inositol (1-18:1, 2-16:1) [Golgi membrane] -> inositol-P-ceramide C (C26) [Golgi] + diglyceride (1-18:1, 2-16:1) [Golgi membrane]
   Genes: KEI1 [I2H6Z1_TETBL] and AUR1 [I2H3P8_TETBL]

1779. IPC synthase (PI (1-16:0, 2-18:1) ceramide-3 (C26)), EC 2.-.-.-
   ceramide-3 (C26) [Golgi] + 1-phosphatidyl-1D-myo-inositol (1-16:0, 2-18:1) [Golgi membrane] -> inositol-P-ceramide C (C26) [Golgi] + diglyceride (1-16:0, 2-18:1) [Golgi membrane]
   Genes: KEI1 [I2H6Z1_TETBL] and AUR1 [I2H3P8_TETBL]

1780. IPC synthase (PI (1-16:1, 2-18:1) ceramide-3 (C26)), EC 2.-.-.-
   ceramide-3 (C26) [Golgi] + 1-phosphatidyl-1D-myo-inositol (1-16:1, 2-18:1) [Golgi membrane] -> inositol-P-ceramide C (C26) [Golgi] + diglyceride (1-16:1, 2-18:1) [Golgi membrane]
   Genes: KEI1 [I2H6Z1_TETBL] and AUR1 [I2H3P8_TETBL]

1781. IPC synthase (PI (1-18:0, 2-18:1) ceramide-3 (C26)), EC 2.-.-.-
   ceramide-3 (C26) [Golgi] + 1-phosphatidyl-1D-myo-inositol (1-18:0, 2-18:1) [Golgi membrane] -> inositol-P-ceramide C (C26) [Golgi] + diglyceride (1-18:0, 2-18:1) [Golgi membrane]
   Genes: KEI1 [I2H6Z1_TETBL] and AUR1 [I2H3P8_TETBL]

1782. IPC synthase (PI (1-18:1, 2-18:1) ceramide-3 (C26)), EC 2.-.-.-
   ceramide-3 (C26) [Golgi] + 1-phosphatidyl-1D-myo-inositol (1-18:1, 2-18:1) [Golgi membrane] -> inositol-P-ceramide C (C26) [Golgi] + diglyceride (1-18:1, 2-18:1) [Golgi membrane]
   Genes: KEI1 [I2H6Z1_TETBL] and AUR1 [I2H3P8_TETBL]

1783. ceramide-3 (C26) [Golgi] SLIME rxn
   ceramide-3 (C26) [Golgi] -> 0.712194 ceramide backbone [Golgi] + 0.284483 C18:0 chain [cytoplasm] + 0.396698 C26:0 chain [cytoplasm]

1784. ceramide-3 (Phytosphingosine:n-C26:0OH) transport (reversible)
   ceramide-3 (C26) [Golgi] -> ceramide-3 (C26) [endoplasmic reticulum]

1785. D-arabinono-1,4-lactone oxidase, EC 1.1.3.37
   D-arabinono-1,4-lactone + oxygen -> dehydro-D-arabinono-1,4-lactone + hydrogen peroxide  (cytoplasm)
   Genes: ALO1 [I2GYD6_TETBL]

1786. D-arabinono-1,4-lactone oxidase (reversible), EC 1.1.3.37
   dehydro-D-arabinono-1,4-lactone + hydrogen peroxide -> D-arabinono-1,4-lactone + oxygen  (cytoplasm)
   Genes: ALO1 [I2GYD6_TETBL]

1787. deoxyhypusine synthase, cytosolic/mitochondrial, EC 2.5.1.46
   H2O [cytoplasm] + spermidine [cytoplasm] + ubiquinone-6 [mitochondrion] -> 4-aminobutanal [cytoplasm] + trimethylenediamine [cytoplasm] + ubiquinol-6 [mitochondrion]
   Genes: DYS1 [I2H1A4_TETBL]

1788. geranylgeranyltranstransferase
   geranylgeranyl diphosphate + isopentenyl diphosphate -> diphosphate + pentaprenyl diphosphate  (cytoplasm)

1789. pentaprenyl diphosphate transport
   pentaprenyl diphosphate [cytoplasm] -> pentaprenyl diphosphate [mitochondrion]

1790. pentaprenyl diphosphate transport (reversible)
   pentaprenyl diphosphate [mitochondrion] -> pentaprenyl diphosphate [cytoplasm]

1791. glutathione peroxidase, mitochondria
   2 glutathione + hydrogen peroxide -> glutathione disulfide + 2 H2O  (mitochondrion)
   Genes: GRX5 [I2H8C9_TETBL]

1792. glutathione peroxidase, mitochondria (reversible)
   glutathione disulfide + 2 H2O -> 2 glutathione + hydrogen peroxide  (mitochondrion)
   Genes: GRX5 [I2H8C9_TETBL]

1793. L-asparaginase, EC 3.5.1.1
   H2O + L-asparagine -> ammonium + L-aspartate  (extracellular)
   Genes: ASP3-1 [YLR155C] or ASP3-2 [YLR157C] or ASP3-3 [YLR158C] or ASP3-4 [YLR160C]

1794. spontaneous cis-aconitate(3-) to trans-aconitate
   cis-aconitate -> trans-aconitate  (mitochondrion)

1795. spontaneous cis-aconitate(3-) to trans-aconitate (reversible)
   trans-aconitate -> cis-aconitate  (mitochondrion)

1796. spontaneous cis-aconitate(3-) to trans-aconitate
   cis-aconitate -> trans-aconitate  (cytoplasm)

1797. spontaneous cis-aconitate(3-) to trans-aconitate (reversible)
   trans-aconitate -> cis-aconitate  (cytoplasm)

1798. xanthine phosphoribosyltransferase, EC 2.4.2.-
   9H-xanthine + PRPP -> diphosphate + xanthosine-5-phosphate  (cytoplasm)
   Genes: XPT1 [I2H584_TETBL]

1799. 5'-nucleotidase (XMP)
   H2O + xanthosine-5-phosphate -> phosphate + xanthosine  (cytoplasm)

1800. 3-hydroxyacyl-thioester dehydratase (trans-but-2-enoyl-ACP), EC 4.2.1.-
   3-hydroxybutanoyl-ACP -> H2O + trans-but-2-enoyl-ACP  (mitochondrion)
   Genes: HTD2 [I2H1A3_TETBL]

1801. 3-hydroxyacyl-thioester dehydratase (trans-but-2-enoyl-ACP) (reversible), EC 4.2.1.-
   H2O + trans-but-2-enoyl-ACP -> 3-hydroxybutanoyl-ACP  (mitochondrion)
   Genes: HTD2 [I2H1A3_TETBL]

1802. 3-hydroxyacyl-thioester dehydratase (trans-hex-2-enoyl-ACP), EC 4.2.1.-
   3-hydroxyhexanoyl-ACP -> H2O + trans-hex-2-enoyl-ACP  (mitochondrion)
   Genes: HTD2 [I2H1A3_TETBL]

1803. 3-hydroxyacyl-thioester dehydratase (trans-hex-2-enoyl-ACP) (reversible), EC 4.2.1.-
   H2O + trans-hex-2-enoyl-ACP -> 3-hydroxyhexanoyl-ACP  (mitochondrion)
   Genes: HTD2 [I2H1A3_TETBL]

1804. 3-hydroxyacyl-thioester dehydratase (trans-oct-2-enoyl-ACP), EC 4.2.1.-
   3-hydroxyoctanoyl-ACP -> H2O + trans-oct-2-enoyl-ACP  (mitochondrion)
   Genes: HTD2 [I2H1A3_TETBL]

1805. 3-hydroxyacyl-thioester dehydratase (trans-oct-2-enoyl-ACP) (reversible), EC 4.2.1.-
   H2O + trans-oct-2-enoyl-ACP -> 3-hydroxyoctanoyl-ACP  (mitochondrion)
   Genes: HTD2 [I2H1A3_TETBL]

1806. fatty-acid--CoA ligase (behenate), ER membrane
   CoA + ATP + behenate -> docosanoyl-CoA + AMP + diphosphate  (endoplasmic reticulum membrane)
   Genes: FAT1 [I2H783_TETBL]

1807. fatty-acid--CoA ligase (behenate), ER membrane (reversible)
   docosanoyl-CoA + AMP + diphosphate -> CoA + ATP + behenate  (endoplasmic reticulum membrane)
   Genes: FAT1 [I2H783_TETBL]

1808. docosanoyl-CoA transport, cytoplasm-ER membrane (reversible)
   docosanoyl-CoA [endoplasmic reticulum membrane] -> docosanoyl-CoA [cytoplasm]

1809. docosanoyl-CoA transport, cytoplasm-ER membrane
   docosanoyl-CoA [cytoplasm] -> docosanoyl-CoA [endoplasmic reticulum membrane]

1810. docosanoyl-CoA transport, lipid particle-cytoplasm (reversible)
   docosanoyl-CoA [cytoplasm] -> docosanoyl-CoA [lipid particle]

1811. docosanoyl-CoA transport, lipid particle-cytoplasm
   docosanoyl-CoA [lipid particle] -> docosanoyl-CoA [cytoplasm]

1812. docosanoyl-CoA transport, cell envelope-cytoplasm (reversible)
   docosanoyl-CoA [cytoplasm] -> docosanoyl-CoA [cell envelope]

1813. docosanoyl-CoA transport, cell envelope-cytoplasm
   docosanoyl-CoA [cell envelope] -> docosanoyl-CoA [cytoplasm]

1814. fatty-acid--CoA ligase (behenate), lipid particle (reversible)
   diphosphate + AMP + docosanoyl-CoA -> CoA + ATP + behenate  (lipid particle)
   Genes: FAT1 [I2H783_TETBL]

1815. fatty-acid--CoA ligase (behenate), lipid particle
   CoA + ATP + behenate -> diphosphate + AMP + docosanoyl-CoA  (lipid particle)
   Genes: FAT1 [I2H783_TETBL]

1816. fatty-acid--CoA ligase (lignoceric acid), ER membrane
   CoA + ATP + lignoceric acid -> tetracosanoyl-CoA + AMP + diphosphate  (endoplasmic reticulum membrane)
   Genes: FAT1 [I2H783_TETBL]

1817. fatty-acid--CoA ligase (lignoceric acid), ER membrane (reversible)
   tetracosanoyl-CoA + AMP + diphosphate -> CoA + ATP + lignoceric acid  (endoplasmic reticulum membrane)
   Genes: FAT1 [I2H783_TETBL]

1818. lignoceric acid transport, ER membrane-lipid particle
   lignoceric acid [endoplasmic reticulum membrane] -> lignoceric acid [lipid particle]

1819. fatty-acid--CoA ligase (lignoceric acid), lipid particle
   CoA + ATP + lignoceric acid -> diphosphate + AMP + tetracosanoyl-CoA  (lipid particle)
   Genes: FAT1 [I2H783_TETBL]

1820. tetracosanoyl-CoA transport, lipid particle-cytoplasm
   tetracosanoyl-CoA [lipid particle] -> tetracosanoyl-CoA [cytoplasm]

1821. tetracosanoyl-CoA transport
   tetracosanoyl-CoA [cytoplasm] -> tetracosanoyl-CoA [endoplasmic reticulum]

1822. tetracosanoyl-CoA transport (reversible)
   tetracosanoyl-CoA [endoplasmic reticulum] -> tetracosanoyl-CoA [cytoplasm]

1823. tetracosanoyl-CoA transport, cytoplasm-ER membrane
   tetracosanoyl-CoA [cytoplasm] -> tetracosanoyl-CoA [endoplasmic reticulum membrane]

1824. tetracosanoyl-CoA transport, cytoplasm-ER membrane (reversible)
   tetracosanoyl-CoA [endoplasmic reticulum membrane] -> tetracosanoyl-CoA [cytoplasm]

1825. tetracosanoyl-CoA transport, lipid particle-cytoplasm (reversible)
   tetracosanoyl-CoA [cytoplasm] -> tetracosanoyl-CoA [lipid particle]

1826. fatty-acid--CoA ligase (lignoceric acid), lipid particle (reversible)
   diphosphate + AMP + tetracosanoyl-CoA -> CoA + ATP + lignoceric acid  (lipid particle)
   Genes: FAT1 [I2H783_TETBL]

1827. lignoceric acid transport, ER membrane-lipid particle (reversible)
   lignoceric acid [lipid particle] -> lignoceric acid [endoplasmic reticulum membrane]

1828. lignoceric acid transport, ER membrane-ER
   lignoceric acid [endoplasmic reticulum membrane] -> lignoceric acid [endoplasmic reticulum]

1829. lignoceric acid transport, ER membrane-ER (reversible)
   lignoceric acid [endoplasmic reticulum] -> lignoceric acid [endoplasmic reticulum membrane]

1830. lignoceric acid transport, cell envelope-ER membrane (reversible)
   lignoceric acid [endoplasmic reticulum membrane] -> lignoceric acid [cell envelope]

1831. lignoceric acid transport, cell envelope-ER membrane
   lignoceric acid [cell envelope] -> lignoceric acid [endoplasmic reticulum membrane]

1832. tetracosanoyl-CoA transport, cell envelope-cytoplasm (reversible)
   tetracosanoyl-CoA [cytoplasm] -> tetracosanoyl-CoA [cell envelope]

1833. tetracosanoyl-CoA transport, cell envelope-cytoplasm
   tetracosanoyl-CoA [cell envelope] -> tetracosanoyl-CoA [cytoplasm]

1834. fatty-acid--CoA ligase (cerotic acid), ER membrane
   CoA + ATP + cerotic acid -> hexacosanoyl-CoA + AMP + diphosphate  (endoplasmic reticulum membrane)
   Genes: FAT1 [I2H783_TETBL]

1835. fatty-acid--CoA ligase (cerotic acid), ER membrane (reversible)
   hexacosanoyl-CoA + AMP + diphosphate -> CoA + ATP + cerotic acid  (endoplasmic reticulum membrane)
   Genes: FAT1 [I2H783_TETBL]

1836. cerotic acid transport, ER membrane-lipid particle
   cerotic acid [endoplasmic reticulum membrane] -> cerotic acid [lipid particle]

1837. fatty-acid--CoA ligase (cerotic acid), lipid particle
   CoA + ATP + cerotic acid -> diphosphate + AMP + hexacosanoyl-CoA  (lipid particle)
   Genes: FAT1 [I2H783_TETBL]

1838. hexacosanoyl-CoA transport, lipid particle-cytoplasm
   hexacosanoyl-CoA [lipid particle] -> hexacosanoyl-CoA [cytoplasm]

1839. hexacosanoyl-CoA transport
   hexacosanoyl-CoA [cytoplasm] -> hexacosanoyl-CoA [endoplasmic reticulum]

1840. hexacosanoyl-CoA transport (reversible)
   hexacosanoyl-CoA [endoplasmic reticulum] -> hexacosanoyl-CoA [cytoplasm]

1841. hexacosanoyl-CoA transport, cytoplasm-ER membrane
   hexacosanoyl-CoA [cytoplasm] -> hexacosanoyl-CoA [endoplasmic reticulum membrane]

1842. hexacosanoyl-CoA transport, cytoplasm-ER membrane (reversible)
   hexacosanoyl-CoA [endoplasmic reticulum membrane] -> hexacosanoyl-CoA [cytoplasm]

1843. hexacosanoyl-CoA transport, lipid particle-cytoplasm (reversible)
   hexacosanoyl-CoA [cytoplasm] -> hexacosanoyl-CoA [lipid particle]

1844. fatty-acid--CoA ligase (cerotic acid), lipid particle (reversible)
   diphosphate + AMP + hexacosanoyl-CoA -> CoA + ATP + cerotic acid  (lipid particle)
   Genes: FAT1 [I2H783_TETBL]

1845. cerotic acid transport, ER membrane-lipid particle (reversible)
   cerotic acid [lipid particle] -> cerotic acid [endoplasmic reticulum membrane]

1846. cerotic acid transport, ER membrane-ER
   cerotic acid [endoplasmic reticulum membrane] -> cerotic acid [endoplasmic reticulum]

1847. cerotic acid transport, ER membrane-ER (reversible)
   cerotic acid [endoplasmic reticulum] -> cerotic acid [endoplasmic reticulum membrane]

1848. cerotic acid transport, cell envelope-ER membrane (reversible)
   cerotic acid [endoplasmic reticulum membrane] -> cerotic acid [cell envelope]

1849. cerotic acid transport, cell envelope-ER membrane
   cerotic acid [cell envelope] -> cerotic acid [endoplasmic reticulum membrane]

1850. hexacosanoyl-CoA transport, cell envelope-cytoplasm (reversible)
   hexacosanoyl-CoA [cytoplasm] -> hexacosanoyl-CoA [cell envelope]

1851. hexacosanoyl-CoA transport, cell envelope-cytoplasm
   hexacosanoyl-CoA [cell envelope] -> hexacosanoyl-CoA [cytoplasm]

1852. PA phosphatase (1-16:0, 2-16:1), Golgi membrane, EC 3.1.3.-, 3.1.3.4
   phosphatidate (1-16:0, 2-16:1) + H2O -> phosphate + diglyceride (1-16:0, 2-16:1)  (Golgi membrane)
   Genes: LPP1 [I2GW13_TETBL]

1853. PA phosphatase (1-16:0, 2-18:1), Golgi membrane, EC 3.1.3.-, 3.1.3.4
   H2O + phosphatidate (1-16:0, 2-18:1) -> phosphate + diglyceride (1-16:0, 2-18:1)  (Golgi membrane)
   Genes: LPP1 [I2GW13_TETBL]

1854. PA phosphatase (1-16:1, 2-16:1), Golgi membrane, EC 3.1.3.-, 3.1.3.4
   H2O + phosphatidate (1-16:1, 2-16:1) -> phosphate + diglyceride (1-16:1, 2-16:1)  (Golgi membrane)
   Genes: LPP1 [I2GW13_TETBL]

1855. PA phosphatase (1-16:1, 2-18:1), Golgi membrane, EC 3.1.3.-, 3.1.3.4
   H2O + phosphatidate (1-16:1, 2-18:1) -> phosphate + diglyceride (1-16:1, 2-18:1)  (Golgi membrane)
   Genes: LPP1 [I2GW13_TETBL]

1856. PA phosphatase (1-18:0, 2-16:1), Golgi membrane, EC 3.1.3.-, 3.1.3.4
   H2O + phosphatidate (1-18:0, 2-16:1) -> phosphate + diglyceride (1-18:0, 2-16:1)  (Golgi membrane)
   Genes: LPP1 [I2GW13_TETBL]

1857. PA phosphatase (1-18:0, 2-18:1), Golgi membrane, EC 3.1.3.-, 3.1.3.4
   H2O + phosphatidate (1-18:0, 2-18:1) -> phosphate + diglyceride (1-18:0, 2-18:1)  (Golgi membrane)
   Genes: LPP1 [I2GW13_TETBL]

1858. PA phosphatase (1-18:1, 2-16:1), Golgi membrane, EC 3.1.3.-, 3.1.3.4
   H2O + phosphatidate (1-18:1, 2-16:1) -> phosphate + diglyceride (1-18:1, 2-16:1)  (Golgi membrane)
   Genes: LPP1 [I2GW13_TETBL]

1859. PA phosphatase (1-18:1, 2-18:1), Golgi membrane, EC 3.1.3.-, 3.1.3.4
   H2O + phosphatidate (1-18:1, 2-18:1) -> phosphate + diglyceride (1-18:1, 2-18:1)  (Golgi membrane)
   Genes: LPP1 [I2GW13_TETBL]

1860. lysoPI acyltransferase (1-18:0, 2-16:1), ER membrane, EC 2.3.-.-
   stearoyl-CoA + sn-2-acyl-1-lysophosphatidylinositol (16:1) -> CoA + 1-phosphatidyl-1D-myo-inositol (1-18:0, 2-16:1)  (endoplasmic reticulum membrane)
   Genes: CST26 [I2H8Z1_TETBL]

1861. 1-phosphatidyl-1D-myo-inositol (1-18:0, 2-16:1) transport, ER membrane-Golgi membrane
   1-phosphatidyl-1D-myo-inositol (1-18:0, 2-16:1) [endoplasmic reticulum membrane] -> 1-phosphatidyl-1D-myo-inositol (1-18:0, 2-16:1) [Golgi membrane]

1862. IPC synthase (PI (1-18:0, 2-16:1) ceramide-1 (C24)), EC 2.-.-.-
   ceramide-1 (C24) [Golgi] + 1-phosphatidyl-1D-myo-inositol (1-18:0, 2-16:1) [Golgi membrane] -> inositol-P-ceramide A (C24) [Golgi] + diglyceride (1-18:0, 2-16:1) [Golgi membrane]
   Genes: KEI1 [I2H6Z1_TETBL] and AUR1 [I2H3P8_TETBL]

1863. inositol-P-ceramide A (C24) [Golgi] SLIME rxn
   inositol-P-ceramide A (C24) [Golgi] -> 0.894264 inositol-P-ceramide backbone [Golgi] + 0.284483 C18:0 chain [cytoplasm] + 0.368644 C24:0 chain [cytoplasm]

1864. IPC transport
   inositol-P-ceramide A (C24) [Golgi] -> inositol-P-ceramide A (C24) [endoplasmic reticulum]

1865. IPC transport (reversible)
   inositol-P-ceramide A (C24) [endoplasmic reticulum] -> inositol-P-ceramide A (C24) [Golgi]

1866. IPC synthase (PI (1-18:0, 2-16:1) ceramide-1 (C26)), EC 2.-.-.-
   ceramide-1 (C26) [Golgi] + 1-phosphatidyl-1D-myo-inositol (1-18:0, 2-16:1) [Golgi membrane] -> inositol-P-ceramide A (C26) [Golgi] + diglyceride (1-18:0, 2-16:1) [Golgi membrane]
   Genes: KEI1 [I2H6Z1_TETBL] and AUR1 [I2H3P8_TETBL]

1867. inositol-P-ceramide A (C26) [Golgi] SLIME rxn
   inositol-P-ceramide A (C26) [Golgi] -> 0.922318 inositol-P-ceramide backbone [Golgi] + 0.284483 C18:0 chain [cytoplasm] + 0.396698 C26:0 chain [cytoplasm]

1868. IPC transport
   inositol-P-ceramide A (C26) [Golgi] -> inositol-P-ceramide A (C26) [endoplasmic reticulum]

1869. IPC transport (reversible)
   inositol-P-ceramide A (C26) [endoplasmic reticulum] -> inositol-P-ceramide A (C26) [Golgi]

1870. IPC synthase (PI (1-18:0, 2-16:1) ceramide-2 (C24)), EC 2.-.-.-
   ceramide-2 (C24) [Golgi] + 1-phosphatidyl-1D-myo-inositol (1-18:0, 2-16:1) [Golgi membrane] -> inositol-P-ceramide B (C24) [Golgi] + diglyceride (1-18:0, 2-16:1) [Golgi membrane]
   Genes: KEI1 [I2H6Z1_TETBL] and AUR1 [I2H3P8_TETBL]

1871. inositol-P-ceramide B (C24) [Golgi] SLIME rxn
   inositol-P-ceramide B (C24) [Golgi] -> 0.910264 inositol-P-ceramide backbone [Golgi] + 0.284483 C18:0 chain [cytoplasm] + 0.368644 C24:0 chain [cytoplasm]

1872. IPC transport
   inositol-P-ceramide B (C24) [Golgi] -> inositol-P-ceramide B (C24) [endoplasmic reticulum]

1873. IPC transport (reversible)
   inositol-P-ceramide B (C24) [endoplasmic reticulum] -> inositol-P-ceramide B (C24) [Golgi]

1874. IPC synthase (PI (1-18:0, 2-16:1) ceramide-2 (C26)), EC 2.-.-.-
   ceramide-2 (C26) [Golgi] + 1-phosphatidyl-1D-myo-inositol (1-18:0, 2-16:1) [Golgi membrane] -> inositol-P-ceramide B (C26) [Golgi] + diglyceride (1-18:0, 2-16:1) [Golgi membrane]
   Genes: KEI1 [I2H6Z1_TETBL] and AUR1 [I2H3P8_TETBL]

1875. inositol-P-ceramide B (C26) [Golgi] SLIME rxn
   inositol-P-ceramide B (C26) [Golgi] -> 0.938317 inositol-P-ceramide backbone [Golgi] + 0.284483 C18:0 chain [cytoplasm] + 0.396698 C26:0 chain [cytoplasm]

1876. IPC transport
   inositol-P-ceramide B (C26) [Golgi] -> inositol-P-ceramide B (C26) [endoplasmic reticulum]

1877. IPC transport (reversible)
   inositol-P-ceramide B (C26) [endoplasmic reticulum] -> inositol-P-ceramide B (C26) [Golgi]

1878. 1-phosphatidyl-1D-myo-inositol (1-18:0, 2-16:1) transport, ER membrane-Golgi membrane (reversible)
   1-phosphatidyl-1D-myo-inositol (1-18:0, 2-16:1) [Golgi membrane] -> 1-phosphatidyl-1D-myo-inositol (1-18:0, 2-16:1) [endoplasmic reticulum membrane]

1879. 1-phosphatidyl-1D-myo-inositol (1-18:0, 2-16:1) transport, ER membrane-vacuolar membrane
   1-phosphatidyl-1D-myo-inositol (1-18:0, 2-16:1) [endoplasmic reticulum membrane] -> 1-phosphatidyl-1D-myo-inositol (1-18:0, 2-16:1) [vacuolar membrane]

1880. 1-phosphatidyl-1D-myo-inositol (1-18:0, 2-16:1) transport, ER membrane-vacuolar membrane (reversible)
   1-phosphatidyl-1D-myo-inositol (1-18:0, 2-16:1) [vacuolar membrane] -> 1-phosphatidyl-1D-myo-inositol (1-18:0, 2-16:1) [endoplasmic reticulum membrane]

1881. 1-phosphatidyl-1D-myo-inositol (1-18:0, 2-16:1) transport, ER membrane-cell envelope
   1-phosphatidyl-1D-myo-inositol (1-18:0, 2-16:1) [endoplasmic reticulum membrane] -> 1-phosphatidyl-1D-myo-inositol (1-18:0, 2-16:1) [cell envelope]

1882. 1-phosphatidyl-1D-myo-inositol (1-18:0, 2-16:1) transport, ER membrane-cell envelope (reversible)
   1-phosphatidyl-1D-myo-inositol (1-18:0, 2-16:1) [cell envelope] -> 1-phosphatidyl-1D-myo-inositol (1-18:0, 2-16:1) [endoplasmic reticulum membrane]

1883. 1-phosphatidyl-1D-myo-inositol (1-18:0, 2-16:1) transport, ER membrane-nucleus
   1-phosphatidyl-1D-myo-inositol (1-18:0, 2-16:1) [endoplasmic reticulum membrane] -> 1-phosphatidyl-1D-myo-inositol (1-18:0, 2-16:1) [nucleus]

1884. 1-phosphatidyl-1D-myo-inositol (1-18:0, 2-16:1) transport, ER membrane-nucleus (reversible)
   1-phosphatidyl-1D-myo-inositol (1-18:0, 2-16:1) [nucleus] -> 1-phosphatidyl-1D-myo-inositol (1-18:0, 2-16:1) [endoplasmic reticulum membrane]

1885. lysoPI acyltransferase (1-18:0, 2-16:1), ER membrane (reversible), EC 2.3.-.-
   CoA + 1-phosphatidyl-1D-myo-inositol (1-18:0, 2-16:1) -> stearoyl-CoA + sn-2-acyl-1-lysophosphatidylinositol (16:1)  (endoplasmic reticulum membrane)
   Genes: CST26 [I2H8Z1_TETBL]

1886. lysoPI acyltransferase (1-18:0, 2-18:1), ER membrane, EC 2.3.-.-
   stearoyl-CoA + sn-2-acyl-1-lysophosphatidylinositol (18:1) -> CoA + 1-phosphatidyl-1D-myo-inositol (1-18:0, 2-18:1)  (endoplasmic reticulum membrane)
   Genes: CST26 [I2H8Z1_TETBL]

1887. 1-phosphatidyl-1D-myo-inositol (1-18:0, 2-18:1) transport, ER membrane-Golgi membrane
   1-phosphatidyl-1D-myo-inositol (1-18:0, 2-18:1) [endoplasmic reticulum membrane] -> 1-phosphatidyl-1D-myo-inositol (1-18:0, 2-18:1) [Golgi membrane]

1888. IPC synthase (PI (1-18:0, 2-18:1) ceramide-1 (C24)), EC 2.-.-.-
   ceramide-1 (C24) [Golgi] + 1-phosphatidyl-1D-myo-inositol (1-18:0, 2-18:1) [Golgi membrane] -> inositol-P-ceramide A (C24) [Golgi] + diglyceride (1-18:0, 2-18:1) [Golgi membrane]
   Genes: KEI1 [I2H6Z1_TETBL] and AUR1 [I2H3P8_TETBL]

1889. IPC synthase (PI (1-18:0, 2-18:1) ceramide-1 (C26)), EC 2.-.-.-
   ceramide-1 (C26) [Golgi] + 1-phosphatidyl-1D-myo-inositol (1-18:0, 2-18:1) [Golgi membrane] -> inositol-P-ceramide A (C26) [Golgi] + diglyceride (1-18:0, 2-18:1) [Golgi membrane]
   Genes: KEI1 [I2H6Z1_TETBL] and AUR1 [I2H3P8_TETBL]

1890. IPC synthase (PI (1-18:0, 2-18:1) ceramide-2 (C24)), EC 2.-.-.-
   ceramide-2 (C24) [Golgi] + 1-phosphatidyl-1D-myo-inositol (1-18:0, 2-18:1) [Golgi membrane] -> inositol-P-ceramide B (C24) [Golgi] + diglyceride (1-18:0, 2-18:1) [Golgi membrane]
   Genes: KEI1 [I2H6Z1_TETBL] and AUR1 [I2H3P8_TETBL]

1891. IPC synthase (PI (1-18:0, 2-18:1) ceramide-2 (C26)), EC 2.-.-.-
   ceramide-2 (C26) [Golgi] + 1-phosphatidyl-1D-myo-inositol (1-18:0, 2-18:1) [Golgi membrane] -> inositol-P-ceramide B (C26) [Golgi] + diglyceride (1-18:0, 2-18:1) [Golgi membrane]
   Genes: KEI1 [I2H6Z1_TETBL] and AUR1 [I2H3P8_TETBL]

1892. 1-phosphatidyl-1D-myo-inositol (1-18:0, 2-18:1) transport, ER membrane-Golgi membrane (reversible)
   1-phosphatidyl-1D-myo-inositol (1-18:0, 2-18:1) [Golgi membrane] -> 1-phosphatidyl-1D-myo-inositol (1-18:0, 2-18:1) [endoplasmic reticulum membrane]

1893. 1-phosphatidyl-1D-myo-inositol (1-18:0, 2-18:1) transport, ER membrane-vacuolar membrane
   1-phosphatidyl-1D-myo-inositol (1-18:0, 2-18:1) [endoplasmic reticulum membrane] -> 1-phosphatidyl-1D-myo-inositol (1-18:0, 2-18:1) [vacuolar membrane]

1894. 1-phosphatidyl-1D-myo-inositol (1-18:0, 2-18:1) transport, ER membrane-vacuolar membrane (reversible)
   1-phosphatidyl-1D-myo-inositol (1-18:0, 2-18:1) [vacuolar membrane] -> 1-phosphatidyl-1D-myo-inositol (1-18:0, 2-18:1) [endoplasmic reticulum membrane]

1895. 1-phosphatidyl-1D-myo-inositol (1-18:0, 2-18:1) transport, ER membrane-cell envelope
   1-phosphatidyl-1D-myo-inositol (1-18:0, 2-18:1) [endoplasmic reticulum membrane] -> 1-phosphatidyl-1D-myo-inositol (1-18:0, 2-18:1) [cell envelope]

1896. 1-phosphatidyl-1D-myo-inositol (1-18:0, 2-18:1) transport, ER membrane-cell envelope (reversible)
   1-phosphatidyl-1D-myo-inositol (1-18:0, 2-18:1) [cell envelope] -> 1-phosphatidyl-1D-myo-inositol (1-18:0, 2-18:1) [endoplasmic reticulum membrane]

1897. 1-phosphatidyl-1D-myo-inositol (1-18:0, 2-18:1) transport, ER membrane-nucleus
   1-phosphatidyl-1D-myo-inositol (1-18:0, 2-18:1) [endoplasmic reticulum membrane] -> 1-phosphatidyl-1D-myo-inositol (1-18:0, 2-18:1) [nucleus]

1898. 1-phosphatidyl-1D-myo-inositol (1-18:0, 2-18:1) transport, ER membrane-nucleus (reversible)
   1-phosphatidyl-1D-myo-inositol (1-18:0, 2-18:1) [nucleus] -> 1-phosphatidyl-1D-myo-inositol (1-18:0, 2-18:1) [endoplasmic reticulum membrane]

1899. lysoPI acyltransferase (1-18:0, 2-18:1), ER membrane (reversible), EC 2.3.-.-
   CoA + 1-phosphatidyl-1D-myo-inositol (1-18:0, 2-18:1) -> stearoyl-CoA + sn-2-acyl-1-lysophosphatidylinositol (18:1)  (endoplasmic reticulum membrane)
   Genes: CST26 [I2H8Z1_TETBL]

1900. stearoyl-CoA transport, cytoplasm-ER membrane (reversible)
   stearoyl-CoA [endoplasmic reticulum membrane] -> stearoyl-CoA [cytoplasm]

1901. stearoyl-CoA transport, cytoplasm-ER membrane
   stearoyl-CoA [cytoplasm] -> stearoyl-CoA [endoplasmic reticulum membrane]

1902. stearoyl-CoA transport, cytoplasm-lipid particle
   stearoyl-CoA [cytoplasm] -> stearoyl-CoA [lipid particle]

1903. stearoyl-CoA transport, cytoplasm-lipid particle (reversible)
   stearoyl-CoA [lipid particle] -> stearoyl-CoA [cytoplasm]

1904. sn-2-acyl-1-lysophosphatidylinositol (18:1) [endoplasmic reticulum membrane] SLIME rxn
   sn-2-acyl-1-lysophosphatidylinositol (18:1) [endoplasmic reticulum membrane] -> 0.592621 sn-2-acyl-1-lysophosphatidylinositol backbone [endoplasmic reticulum membrane] + 0.282467 C18:1 chain [cytoplasm]

1905. sn-2-acyl-1-lysophosphatidylinositol transport
   sn-2-acyl-1-lysophosphatidylinositol backbone [endoplasmic reticulum membrane] -> sn-2-acyl-1-lysophosphatidylinositol backbone [cytoplasm]

1906. 1-phosphatidyl-1D-myo-inositol (1-18:0, 2-18:1) transport, cytoplasm-ER membrane (reversible)
   1-phosphatidyl-1D-myo-inositol (1-18:0, 2-18:1) [endoplasmic reticulum membrane] -> 1-phosphatidyl-1D-myo-inositol (1-18:0, 2-18:1) [cytoplasm]

1907. 1-phosphatidyl-1D-myo-inositol (1-18:0, 2-18:1) [cytoplasm] SLIME rxn
   1-phosphatidyl-1D-myo-inositol (1-18:0, 2-18:1) -> 0.865136 1-phosphatidyl-1D-myo-inositol backbone + 0.284483 C18:0 chain + 0.282467 C18:1 chain  (cytoplasm)

1908. 1-phosphatidyl-1D-myo-inositol (1-18:0, 2-18:1) transport, cytoplasm-ER membrane
   1-phosphatidyl-1D-myo-inositol (1-18:0, 2-18:1) [cytoplasm] -> 1-phosphatidyl-1D-myo-inositol (1-18:0, 2-18:1) [endoplasmic reticulum membrane]

1909. sn-2-acyl-1-lysophosphatidylinositol (16:1) [endoplasmic reticulum membrane] SLIME rxn
   sn-2-acyl-1-lysophosphatidylinositol (16:1) [endoplasmic reticulum membrane] -> 0.564567 sn-2-acyl-1-lysophosphatidylinositol backbone [endoplasmic reticulum membrane] + 0.254413 C16:1 chain [cytoplasm]

1910. 1-phosphatidyl-1D-myo-inositol (1-18:0, 2-16:1) transport, cytoplasm-ER membrane (reversible)
   1-phosphatidyl-1D-myo-inositol (1-18:0, 2-16:1) [endoplasmic reticulum membrane] -> 1-phosphatidyl-1D-myo-inositol (1-18:0, 2-16:1) [cytoplasm]

1911. 1-phosphatidyl-1D-myo-inositol (1-18:0, 2-16:1) [cytoplasm] SLIME rxn
   1-phosphatidyl-1D-myo-inositol (1-18:0, 2-16:1) -> 0.837082 1-phosphatidyl-1D-myo-inositol backbone + 0.254413 C16:1 chain + 0.284483 C18:0 chain  (cytoplasm)

1912. 1-phosphatidyl-1D-myo-inositol (1-18:0, 2-16:1) transport, cytoplasm-ER membrane
   1-phosphatidyl-1D-myo-inositol (1-18:0, 2-16:1) [cytoplasm] -> 1-phosphatidyl-1D-myo-inositol (1-18:0, 2-16:1) [endoplasmic reticulum membrane]

1913. PI 3,5-P2 phosphatase (1-16:0, 2-16:1), vacuolar membrane, EC 3.1.3.-
   H2O + 1-phosphatidyl-1D-myo-inositol 3,5-bisphosphate (1-16:0, 2-16:1) -> phosphate + 1-phosphatidyl-1D-myo-inositol 3-phosphate (1-16:0, 2-16:1)  (vacuolar membrane)
   Genes: VAC14 [I2GWU6_TETBL] and FIG4 [I2H7F8_TETBL]

1914. 1-phosphatidyl-1D-myo-inositol 3-phosphate (1-16:0, 2-16:1) transport, vacuolar membrane-ER membrane
   1-phosphatidyl-1D-myo-inositol 3-phosphate (1-16:0, 2-16:1) [vacuolar membrane] -> 1-phosphatidyl-1D-myo-inositol 3-phosphate (1-16:0, 2-16:1) [endoplasmic reticulum membrane]

1915. 1-phosphatidyl-1D-myo-inositol 3-phosphate (1-16:0, 2-16:1) transport, vacuolar membrane-ER membrane (reversible)
   1-phosphatidyl-1D-myo-inositol 3-phosphate (1-16:0, 2-16:1) [endoplasmic reticulum membrane] -> 1-phosphatidyl-1D-myo-inositol 3-phosphate (1-16:0, 2-16:1) [vacuolar membrane]

1916. 1-phosphatidyl-1D-myo-inositol 3-phosphate (1-16:0, 2-16:1) transport, vacuolar membrane-Golgi membrane
   1-phosphatidyl-1D-myo-inositol 3-phosphate (1-16:0, 2-16:1) [vacuolar membrane] -> 1-phosphatidyl-1D-myo-inositol 3-phosphate (1-16:0, 2-16:1) [Golgi membrane]

1917. 1-phosphatidyl-1D-myo-inositol 3-phosphate (1-16:0, 2-16:1) transport, vacuolar membrane-Golgi membrane (reversible)
   1-phosphatidyl-1D-myo-inositol 3-phosphate (1-16:0, 2-16:1) [Golgi membrane] -> 1-phosphatidyl-1D-myo-inositol 3-phosphate (1-16:0, 2-16:1) [vacuolar membrane]

1918. PI 3,5-P2 phosphatase (1-16:1, 2-16:1), vacuolar membrane, EC 3.1.3.-
   H2O + 1-phosphatidyl-1D-myo-inositol 3,5-bisphosphate (1-16:1, 2-16:1) -> phosphate + 1-phosphatidyl-1D-myo-inositol 3-phosphate (1-16:1, 2-16:1)  (vacuolar membrane)
   Genes: VAC14 [I2GWU6_TETBL] and FIG4 [I2H7F8_TETBL]

1919. 1-phosphatidyl-1D-myo-inositol 3-phosphate (1-16:1, 2-16:1) transport, vacuolar membrane-ER membrane
   1-phosphatidyl-1D-myo-inositol 3-phosphate (1-16:1, 2-16:1) [vacuolar membrane] -> 1-phosphatidyl-1D-myo-inositol 3-phosphate (1-16:1, 2-16:1) [endoplasmic reticulum membrane]

1920. 1-phosphatidyl-1D-myo-inositol 3-phosphate (1-16:1, 2-16:1) transport, vacuolar membrane-ER membrane (reversible)
   1-phosphatidyl-1D-myo-inositol 3-phosphate (1-16:1, 2-16:1) [endoplasmic reticulum membrane] -> 1-phosphatidyl-1D-myo-inositol 3-phosphate (1-16:1, 2-16:1) [vacuolar membrane]

1921. 1-phosphatidyl-1D-myo-inositol 3-phosphate (1-16:1, 2-16:1) transport, vacuolar membrane-Golgi membrane
   1-phosphatidyl-1D-myo-inositol 3-phosphate (1-16:1, 2-16:1) [vacuolar membrane] -> 1-phosphatidyl-1D-myo-inositol 3-phosphate (1-16:1, 2-16:1) [Golgi membrane]

1922. 1-phosphatidyl-1D-myo-inositol 3-phosphate (1-16:1, 2-16:1) transport, vacuolar membrane-Golgi membrane (reversible)
   1-phosphatidyl-1D-myo-inositol 3-phosphate (1-16:1, 2-16:1) [Golgi membrane] -> 1-phosphatidyl-1D-myo-inositol 3-phosphate (1-16:1, 2-16:1) [vacuolar membrane]